GMP biosynthesis via salvage pathway in Photorhabdus laumondii subsp. laumondii TTO1

Class: Purine metabolism. Proteins placed by automatic annotation (unreviewed entries).

Member: inosine kinase (EC 2.7.1.73). Genes: gsk (plu3833, Q7N0P8)
  guanosine + ATP = GMP + ADP + H(+) [RHEA:27710]
  inosine + ATP = IMP + ADP + H(+) [RHEA:21140]
